Organism: Selaginella moellendorffii
Source: MapMan bin assignment (PLAZA 5.0)

Genes assigned to this bin (2):
- SMO364G0145
- SMO347G0510

MapMan bin: Photosynthesis > calvin cycle > ribulose-1,5-bisphosphat carboxylase/oxygenase (RuBisCo) activity > RuBisCo assembly > CPN60 chaperonin heterodimer > subunit beta
Identifier: 1.2.1.2.1.2
Parent bin: Photosynthesis > calvin cycle > ribulose-1,5-bisphosphat carboxylase/oxygenase (RuBisCo) activity > RuBisCo assembly > CPN60 chaperonin heterodimer
